Organism: Latilactobacillus sakei CBA3614, genome GCF_009676365.1 (Bacilli); 3 of 5 orthologous groups of one pathway present.

- DeoD, Purine-nucleoside phosphorylase (COG0813; EC 2.4.2.1): GJ664_RS07975 (WP_016264982.1, 234 aa)
  (1) a purine D-ribonucleoside + phosphate = a purine nucleobase + alpha-D-ribose 1-phosphate. (2) a purine 2'-deoxy-D-ribonucleoside + phosphate = a purine nucleobase + 2-deoxy-alpha-D-ribose 1-phosphate
- Apt, Adenine/guanine phosphoribosyltransferases (COG0503; EC 2.4.2.7): GJ664_RS00635 (WP_011374973.1, 172 aa), GJ664_RS02040 (WP_056947426.1, 195 aa), GJ664_RS02515 (WP_016265642.1, 278 aa)
  AMP + diphosphate = 5-phospho-alpha-D-ribose 1-diphosphate + adenine
- HptA, Hypoxanthine-guanine phosphoribosyltransferase (COG0634; EC 2.4.2.8): GJ664_RS02290 (WP_016265611.1, 181 aa)
  IMP + diphosphate = hypoxanthine + 5-phospho-alpha-D-ribose 1-diphosphate
Not found in this genome: XapA (COG0005), Hpt1 (COG2236)

Pathway or system: Purine salvage.
